A KEGG organism pathway
Organism: Dyadobacter fanqingshengii (Prokaryotes > Bacteria > Bacteroidota > Dyadobacter)
The steps and any description are KEGG's general ones. This genome's genes are matched to them by orthology.

Reaction sequence 1
(1) Acetyl-CoA <=> Acetyl phosphate. Acetyl-CoA + Orthophosphate <=> CoA + Acetyl phosphate (R00230, EC 2.3.1.8). Catalysed by phosphate acetyltransferase: pta (NFI81_25700).
(2) Acetyl phosphate <=> Acetate. ATP + Acetate <=> ADP + Acetyl phosphate (R00315, EC 2.7.2.1). Catalysed by acetate kinase: NFI81_25705.

Further reactions
Taurine => 5-L-Glutamyl-taurine. (5-L-Glutamyl)-peptide + Taurine <=> Peptide + 5-L-Glutamyl-taurine (R01687, EC 2.3.2.2). Catalysed by gamma-glutamyltranspeptidase / glutathione hydrolase: NFI81_11595, ggt (NFI81_18970).
L-Alanine <=> Pyruvate. L-Alanine + NAD+ + H2O <=> Pyruvate + Ammonia + NADH + H+ (R00396, EC 1.4.1.1). Catalysed by alanine dehydrogenase: ald (NFI81_01565), NFI81_13580.

The pathway described above: Taurine and hypotaurine metabolism - Dyadobacter fanqingshengii
KEGG pathway dfq00430
Class: Metabolism > Metabolism of other amino acids

Modules complete in this genome
Phosphate acetyltransferase-acetate kinase pathway, acetyl-CoA => acetate (M00579)
